# Lysine biosynthesis - Simiaoa sunii
KEGG pathway ssun00300
Organism: Simiaoa sunii (Prokaryotes > Bacteria > Clostridia > Simiaoa)
Derived from the reference map by orthology, which does not show that the pathway is active here.
Class: Metabolism > Amino acid metabolism

[Lysine biosynthesis, DAP aminotransferase pathway, aspartate => lysine (module M00527, complete in this genome)]
(1) L-Aspartate => 4-Phospho-L-aspartate. ATP + L-Aspartate <=> ADP + 4-Phospho-L-aspartate (R00480, EC 2.7.2.4). Catalysed by aspartate kinase: H9Q77_10425.
(2) 4-Phospho-L-aspartate => L-Aspartate 4-semialdehyde. L-Aspartate 4-semialdehyde + Orthophosphate + NADP+ <=> 4-Phospho-L-aspartate + NADPH + H+ (R02291, EC 1.2.1.11). Catalysed by aspartate-semialdehyde dehydrogenase: asd (H9Q77_07465).
(3) L-Aspartate 4-semialdehyde => (2S,4S)-4-Hydroxy-2,3,4,5-tetrahydrodipicolinate. L-Aspartate 4-semialdehyde + Pyruvate <=> (2S,4S)-4-Hydroxy-2,3,4,5-tetrahydrodipicolinate + H2O (R10147, EC 4.3.3.7). Catalysed by 4-hydroxy-tetrahydrodipicolinate synthase: H9Q77_09215.
(4) (2S,4S)-4-Hydroxy-2,3,4,5-tetrahydrodipicolinate => 2,3,4,5-Tetrahydrodipicolinate. 2,3,4,5-Tetrahydrodipicolinate + NAD+ + H2O <=> (2S,4S)-4-Hydroxy-2,3,4,5-tetrahydrodipicolinate + NADH + H+ (R04198, EC 1.17.1.8). Catalysed by 4-hydroxy-tetrahydrodipicolinate reductase: H9Q77_09210. Alternatively: 2,3,4,5-Tetrahydrodipicolinate + NADP+ + H2O <=> (2S,4S)-4-Hydroxy-2,3,4,5-tetrahydrodipicolinate + NADPH + H+ (R04199, EC 1.17.1.8). Catalysed by 4-hydroxy-tetrahydrodipicolinate reductase: H9Q77_09210.
(5) 2,3,4,5-Tetrahydrodipicolinate <=> LL-2,6-Diaminoheptanedioate. LL-2,6-Diaminoheptanedioate + 2-Oxoglutarate <=> 2,3,4,5-Tetrahydrodipicolinate + L-Glutamate + H2O (R07613, EC 2.6.1.83). Catalysed by LL-diaminopimelate aminotransferase: H9Q77_03500.
(6) LL-2,6-Diaminoheptanedioate <=> meso-2,6-Diaminoheptanedioate (R02735, EC 5.1.1.7). Catalysed by diaminopimelate epimerase: H9Q77_03495.
(7) meso-2,6-Diaminoheptanedioate => L-Lysine. meso-2,6-Diaminoheptanedioate <=> L-Lysine + CO2 (R00451, EC 4.1.1.20). Catalysed by diaminopimelate decarboxylase: H9Q77_06995.

[Further reactions]
* N-Succinyl-2-L-amino-6-oxoheptanedioate <=> N-Succinyl-LL-2,6-diaminoheptanedioate. N-Succinyl-LL-2,6-diaminoheptanedioate + 2-Oxoglutarate <=> N-Succinyl-2-L-amino-6-oxoheptanedioate + L-Glutamate (R04475, EC 2.6.1.17). Catalysed by acetylornithine/N-succinyldiaminopimelate aminotransferase: H9Q77_04585.
* L-2-Amino-6-oxoheptanedioate <=> meso-2,6-Diaminoheptanedioate. meso-2,6-Diaminoheptanedioate + NADP+ + H2O <=> L-2-Amino-6-oxoheptanedioate + Ammonia + NADPH + H+ (R02755, EC 1.4.1.16). Catalysed by diaminopimelate dehydrogenase: H9Q77_06990.
* meso-2,6-Diaminoheptanedioate => UDP-N-acetylmuramoyl-L-alanyl-gamma-D-glutamyl-meso-2,6-diaminopimelate. ATP + UDP-N-acetylmuramoyl-L-alanyl-D-glutamate + meso-2,6-Diaminoheptanedioate <=> ADP + Orthophosphate + UDP-N-acetylmuramoyl-L-alanyl-gamma-D-glutamyl-meso-2,6-diaminopimelate (R02788, EC 6.3.2.13). Catalysed by UDP-N-acetylmuramoyl-L-alanyl-D-glutamate--2,6-diaminopimelate ligase: H9Q77_09850.
* UDP-N-acetylmuramoyl-L-alanyl-gamma-D-glutamyl-meso-2,6-diaminopimelate => UDP-N-acetylmuramoyl-L-alanyl-D-glutamyl-6-carboxy-L-lysyl-D-alanyl-D-alanine. ATP + UDP-N-acetylmuramoyl-L-alanyl-gamma-D-glutamyl-meso-2,6-diaminopimelate + D-Alanyl-D-alanine <=> ADP + Orthophosphate + UDP-N-acetylmuramoyl-L-alanyl-D-glutamyl-6-carboxy-L-lysyl-D-alanyl-D-alanine (R04617, EC 6.3.2.10). Catalysed by UDP-N-acetylmuramoyl-tripeptide--D-alanyl-D-alanine ligase: H9Q77_03235.
* L-Homoserine <=> L-Aspartate 4-semialdehyde. L-Homoserine + NAD+ <=> L-Aspartate 4-semialdehyde + NADH + H+ (R01773, EC 1.1.1.3). Catalysed by homoserine dehydrogenase: H9Q77_07190, H9Q77_10430.
* L-Homoserine <=> L-Aspartate 4-semialdehyde. L-Homoserine + NADP+ <=> L-Aspartate 4-semialdehyde + NADPH + H+ (R01775, EC 1.1.1.3). Catalysed by homoserine dehydrogenase: H9Q77_07190, H9Q77_10430.

[Compounds on the reference map, across all species]
Acetyl-CoA; 2-Oxoglutarate; L-Lysine; L-Aspartate; L-Homoserine; 2-Oxoadipate; L-Aspartate 4-semialdehyde; N6-(L-1,3-Dicarboxypropyl)-L-lysine; LL-2,6-Diaminoheptanedioate; meso-2,6-Diaminoheptanedioate; L-2-Aminoadipate; (R)-2-Hydroxybutane-1,2,4-tricarboxylate; 4-Phospho-L-aspartate; L-2-Amino-6-oxoheptanedioate; 2,3,4,5-Tetrahydrodipicolinate; (Z)-But-1-ene-1,2,4-tricarboxylate; L-2-Aminoadipate 6-semialdehyde; N6-Acetyl-LL-2,6-diaminoheptanedioate; N-Succinyl-LL-2,6-diaminoheptanedioate; N-Succinyl-2-L-amino-6-oxoheptanedioate; UDP-N-acetylmuramoyl-L-alanyl-gamma-D-glutamyl-meso-2,6-diaminopimelate; UDP-N-acetylmuramoyl-L-alanyl-D-glutamyl-6-carboxy-L-lysyl-D-alanyl-D-alanine; alpha-Aminoadipoyl-S-acyl enzyme; N-Acetyl-L-2-amino-6-oxopimelate; L-2-Aminoadipate adenylate; Homoisocitrate; L-Pyrrolysine; LysW-gamma-L-alpha-aminoadipate; LysW-gamma-L-alpha-aminoadipyl 6-phosphate; LysW-gamma-L-alpha-aminoadipate 6-semialdehyde; LysW-gamma-L-lysine; (2S,4S)-4-Hydroxy-2,3,4,5-tetrahydrodipicolinate; (2R,3R)-3-Methylornithine; (2R,3R)-3-Methylornithinyl-N6-lysine; (2R,3R)-3-Methylglutamyl-5-semialdehyde-N6-lysine

[Modules complete in this genome]
* Lysine biosynthesis, DAP dehydrogenase pathway, aspartate => lysine (M00526)
* Lysine biosynthesis, DAP aminotransferase pathway, aspartate => lysine (M00527)

[Related pathways]
* Glycolysis / Gluconeogenesis; Citrate cycle (TCA cycle); Alanine, aspartate and glutamate metabolism; Glycine, serine and threonine metabolism; Peptidoglycan biosynthesis; Pyruvate metabolism
